Organism: Brassica rapa
Source: MapMan bin assignment (PLAZA 5.0)

U2-type-intron-specific major spliceosome (95):
BraA01t00209Z, BraA01t01116Z, BraA01t01239Z, BraA01t01316Z, BraA01t01319Z, BraA01t02979Z, BraA01t02981Z, BraA01t03094Z, BraA01t03520Z, BraA01t04192Z, BraA02t04872Z, BraA02t04944Z, BraA02t05383Z, BraA02t05635Z, BraA02t05924Z, BraA02t07500Z, BraA02t07535Z, BraA02t08326Z, BraA03t09621Z, BraA03t09715Z, BraA03t09720Z, BraA03t09881Z, BraA03t10158Z, BraA03t10301Z, BraA03t10371Z,
BraA03t10911Z, BraA03t10913Z, BraA03t10956Z, BraA03t12172Z, BraA03t12222Z, BraA03t12240Z, BraA03t14414Z, BraA04t16461Z, BraA04t17812Z, BraA04t17913Z, BraA04t18624Z, BraA05t19033Z, BraA05t19227Z, BraA05t19386Z, BraA05t19698Z, BraA05t20271Z, BraA05t20438Z, BraA05t21811Z, BraA05t21837Z, BraA05t22944Z, BraA06t23854Z, BraA06t24251Z, BraA06t24307Z, BraA06t24699Z, BraA06t26038Z,
BraA06t26506Z, BraA06t27223Z, BraA06t27241Z, BraA06t27460Z, BraA07t28012Z, BraA07t28708Z, BraA07t28953Z, BraA07t30124Z, BraA08t32148Z, BraA08t33486Z, BraA08t33710Z, BraA08t34191Z, BraA08t34396Z, BraA08t34545Z, BraA08t34564Z, BraA08t35110Z, BraA08t35348Z, BraA08t35515Z, BraA08t35610Z, BraA09t35891Z, BraA09t35919Z, BraA09t36277Z, BraA09t36463Z, BraA09t36508Z, BraA09t36627Z,
BraA09t36839Z, BraA09t36841Z, BraA09t37342Z, BraA09t37610Z, BraA09t38247Z, BraA09t38687Z, BraA09t38699Z, BraA09t39122Z, BraA09t39313Z, BraA09t41876Z, BraA10t42523Z, BraA10t42834Z, BraA10t42967Z, BraA10t42998Z, BraA10t43563Z, BraA10t43948Z, BraA10t44254Z, BraA10t44628Z, BraA10t44886Z, BraA10t44897Z

U1/U2/U4/U5-associated Sm accessory ribonucleoprotein complex (20):
BraA04t17440Z, BraA07t27987Z, BraA06t26841Z, BraA05t22791Z, BraA05t22577Z, BraA03t12714Z, BraA03t15020Z, BraA01t01156Z, BraA09t40880Z, BraA07t31719Z, BraA03t12259Z, BraA08t33472Z, BraA06t26241Z, BraA01t04181Z, BraA01t04372Z, BraA06t24765Z, BraA04t15770Z, BraA03t15019Z, BraA03t14323Z, BraA08t33895Z

U6-associated LSm accessory ribonucleoprotein complex (21):
BraA09t36102Z, BraA09t41327Z, BraA02t08759Z, BraA07t31770Z, BraA03t13008Z, BraA02t08388Z, BraA06t26659Z, BraA08t35636Z, BraA07t30470Z, BraA02t06391Z, BraA06t27195Z, BraA09t36180Z, BraA02t07126Z, BraA04t15926Z, BraA09t40641Z, BraA07t30128Z, BraA07t30920Z, BraA10t42461Z, BraA06t24824Z, BraA05t22346Z, BraA01t03996Z

U12-type-intron-specific minor spliceosome (10):
BraA06t23807Z, BraA05t22667Z, BraA09t36210Z, BraA03t11631Z, BraA03t12726Z, BraA03t12527Z, BraA07t29554Z, BraA05t23062Z, BraA05t19159Z, BraA08t35316Z

Spliceosome-associated non-snRNP MOS4-associated complex (33):
BraA01t01193Z, BraA01t02270Z, BraA01t03699Z, BraA01t03826Z, BraA02t07133Z, BraA02t08811Z, BraA02t09242Z, BraA03t14046Z, BraA03t15094Z, BraA04t17136Z, BraA04t17138Z, BraA04t17800Z, BraA04t18067Z, BraA04t18425Z, BraA05t19706Z, BraA05t20162Z, BraA05t21310Z, BraA05t21429Z, BraA05t21923Z, BraA05t21994Z, BraA06t23855Z, BraA06t23941Z, BraA07t28219Z, BraA07t29777Z, BraA07t31796Z,
BraA08t33504Z, BraA08t33849Z, BraA08t35347Z, BraA08t35476Z, BraA08t35589Z, BraA09t37388Z, BraA09t40438Z, BraA10t42562Z

Spliceosome-associated non-snRNP factor activities (39):
BraA03t15126Z, BraA03t10881Z, BraA05t22537Z, BraA09t38093Z, BraA05t22727Z, BraA09t35840Z, BraA03t09470Z, BraA01t04047Z, BraA09t40114Z, BraA07t29260Z, BraA04t16158Z, BraA06t23800Z, BraA08t35617Z, BraA01t02385Z, BraA01t03301Z, BraA01t02893Z, BraA01t01629Z, BraA04t17496Z, BraA05t19119Z, BraA06t27160Z, BraA06t24833Z, BraA06t23244Z, BraA06t24915Z, BraA09t39586Z, BraA06t25763Z,
BraA07t31776Z, BraA03t11303Z, BraA08t34061Z, BraA07t31507Z, BraA10t43150Z, BraA05t23176Z, BraA09t40926Z, BraA09t41014Z, BraA05t20649Z, BraA03t10825Z, BraA10t42511Z, BraA08t32130Z, BraA07t29849Z, BraA02t07460Z

Spliceosome assembly and disassembly (20):
BraA01t01989Z, BraA02t05143Z, BraA02t06099Z, BraA02t09087Z, BraA03t09739Z, BraA03t11148Z, BraA03t11805Z, BraA04t18097Z, BraA05t19299Z, BraA05t21363Z, BraA05t22724Z, BraA06t24801Z, BraA07t29275Z, BraA07t30514Z, BraA08t33566Z, BraA08t34674Z, BraA09t39482Z, BraA09t40843Z, BraA09t41433Z, BraA10t44866Z

Degrading (2):
BraA08t33808Z, BraA03t15138Z

MapMan bin: RNA processing > pre-mRNA splicing
Identifier: 16.2
Parent bin: RNA processing
Child terms with annotated genes: RNA processing > pre-mRNA splicing > U2-type-intron-specific major spliceosome (95); RNA processing > pre-mRNA splicing > U1/U2/U4/U5-associated Sm accessory ribonucleoprotein complex (20); RNA processing > pre-mRNA splicing > U6-associated LSm accessory ribonucleoprotein complex (21); RNA processing > pre-mRNA splicing > U12-type-intron-specific minor spliceosome (10); RNA processing > pre-mRNA splicing > spliceosome-associated non-snRNP MOS4-associated complex (MAC) (33); RNA processing > pre-mRNA splicing > spliceosome-associated non-snRNP factor activities (39); RNA processing > pre-mRNA splicing > spliceosome assembly and disassembly (20); RNA processing > pre-mRNA splicing > intron-lariat-RNA degrading (2)
